# Mbip
Organism: Mus musculus (translated from human by orthology)
Evidence: text mining, prediction, high-throughput screens or automatic expansion of pathway diagrams; not curated as such by hand
Identifier: Q99LQ1
Protein name: MAP3K12-binding inhibitory protein 1

Text-mined or predicted regulation:
1. Transcription factors without a cited paper, each regulates transcription of Mbip: Cebpa, Ctcf, E2f1, Ets1, Fos, Hnf4a, Prdm14 [PAZAR, DoRothEA confidence D]; Gata2 [JASPAR, PAZAR, DoRothEA confidence C]; Irf3, Jun, Jund, Zfp110, Zfp369 [ENCODE-proximal]